Organism: Oryza longistaminata
Source: PlantRegMap
Method: promoter scan with the factor's binding motif, no further support

Genes with the motif in their promoter (482):
AMDW01020279.1_FG001 AMDW01031708.1_FG001 AMDW01037426.1_FG001 AMDW01039320.1_FG001 AMDW01039689.1_FG001 AMDW01039803.1_FG001 AMDW01040289.1_FG001 AMDW01040493.1_FG001 AMDW01040934.1_FG001 AMDW01040934.1_FG002 AMDW01061983.1_FG001 AMDW01061983.1_FG002 AMDW01062484.1_FG001 AMDW01071895.1_FG001 AMDW01108086.1_FG001 KN538681.1_FG100 KN538681.1_FG181 KN538682.1_FG274 KN538683.1_FG034 KN538683.1_FG074 KN538684.1_FG055 KN538684.1_FG186 KN538684.1_FG207 KN538685.1_FG142 KN538686.1_FG001
KN538686.1_FG042 KN538686.1_FG127 KN538687.1_FG057 KN538687.1_FG065 KN538690.1_FG045 KN538691.1_FG001 KN538691.1_FG053 KN538691.1_FG149 KN538696.1_FG004 KN538696.1_FG016 KN538696.1_FG118 KN538697.1_FG004 KN538697.1_FG007 KN538697.1_FG048 KN538699.1_FG075 KN538702.1_FG013 KN538703.1_FG017 KN538704.1_FG058 KN538708.1_FG008 KN538713.1_FG089 KN538716.1_FG066 KN538718.1_FG104 KN538719.1_FG083 KN538721.1_FG021 KN538724.1_FG047
KN538725.1_FG009 KN538725.1_FG103 KN538730.1_FG001 KN538730.1_FG010 KN538734.1_FG032 KN538736.1_FG060 KN538738.1_FG035 KN538739.1_FG014 KN538742.1_FG004 KN538743.1_FG018 KN538744.1_FG014 KN538745.1_FG072 KN538747.1_FG030 KN538751.1_FG059 KN538752.1_FG076 KN538755.1_FG040 KN538757.1_FG010 KN538766.1_FG043 KN538767.1_FG003 KN538767.1_FG028 KN538769.1_FG037 KN538770.1_FG012 KN538771.1_FG011 KN538771.1_FG016 KN538774.1_FG020
KN538781.1_FG006 KN538781.1_FG011 KN538791.1_FG013 KN538792.1_FG023 KN538793.1_FG036 KN538797.1_FG010 KN538797.1_FG042 KN538800.1_FG038 KN538805.1_FG011 KN538807.1_FG007 KN538807.1_FG048 KN538815.1_FG004 KN538815.1_FG014 KN538818.1_FG006 KN538819.1_FG028 KN538821.1_FG050 KN538823.1_FG036 KN538827.1_FG019 KN538830.1_FG001 KN538830.1_FG039 KN538833.1_FG064 KN538835.1_FG002 KN538837.1_FG004 KN538842.1_FG018 KN538849.1_FG001
KN538852.1_FG006 KN538852.1_FG031 KN538853.1_FG029 KN538854.1_FG027 KN538855.1_FG038 KN538862.1_FG042 KN538864.1_FG016 KN538864.1_FG043 KN538866.1_FG008 KN538867.1_FG018 KN538869.1_FG046 KN538871.1_FG001 KN538871.1_FG012 KN538872.1_FG005 KN538877.1_FG001 KN538885.1_FG001 KN538885.1_FG009 KN538885.1_FG049 KN538893.1_FG001 KN538898.1_FG015 KN538899.1_FG012 KN538901.1_FG006 KN538901.1_FG030 KN538904.1_FG013 KN538905.1_FG019
KN538911.1_FG004 KN538919.1_FG001 KN538919.1_FG013 KN538919.1_FG016 KN538925.1_FG007 KN538929.1_FG015 KN538931.1_FG008 KN538932.1_FG001 KN538935.1_FG010 KN538945.1_FG018 KN538946.1_FG005 KN538947.1_FG002 KN538953.1_FG007 KN538953.1_FG010 KN538953.1_FG014 KN538958.1_FG008 KN538958.1_FG011 KN538961.1_FG008 KN538962.1_FG006 KN538969.1_FG008 KN538978.1_FG002 KN538988.1_FG015 KN538989.1_FG005 KN538991.1_FG014 KN538999.1_FG007
KN539009.1_FG008 KN539010.1_FG006 KN539015.1_FG016 KN539015.1_FG017 KN539021.1_FG013 KN539025.1_FG021 KN539031.1_FG014 KN539031.1_FG022 KN539032.1_FG004 KN539041.1_FG001 KN539044.1_FG012 KN539046.1_FG009 KN539047.1_FG001 KN539049.1_FG013 KN539051.1_FG007 KN539053.1_FG004 KN539055.1_FG003 KN539057.1_FG005 KN539064.1_FG004 KN539067.1_FG005 KN539073.1_FG001 KN539075.1_FG011 KN539077.1_FG005 KN539077.1_FG010 KN539080.1_FG008
KN539082.1_FG017 KN539086.1_FG022 KN539089.1_FG006 KN539091.1_FG020 KN539095.1_FG005 KN539100.1_FG017 KN539111.1_FG005 KN539123.1_FG008 KN539126.1_FG010 KN539135.1_FG008 KN539135.1_FG015 KN539141.1_FG004 KN539143.1_FG006 KN539144.1_FG003 KN539146.1_FG004 KN539147.1_FG003 KN539157.1_FG014 KN539165.1_FG001 KN539165.1_FG006 KN539165.1_FG014 KN539177.1_FG013 KN539183.1_FG012 KN539183.1_FG018 KN539185.1_FG008 KN539188.1_FG008
KN539188.1_FG015 KN539189.1_FG005 KN539191.1_FG004 KN539197.1_FG002 KN539197.1_FG008 KN539219.1_FG008 KN539227.1_FG004 KN539243.1_FG001 KN539248.1_FG011 KN539249.1_FG012 KN539249.1_FG014 KN539250.1_FG001 KN539252.1_FG012 KN539261.1_FG007 KN539264.1_FG008 KN539270.1_FG009 KN539274.1_FG017 KN539275.1_FG004 KN539276.1_FG009 KN539277.1_FG015 KN539298.1_FG001 KN539300.1_FG004 KN539304.1_FG002 KN539304.1_FG009 KN539307.1_FG004
KN539311.1_FG008 KN539312.1_FG004 KN539314.1_FG003 KN539315.1_FG001 KN539324.1_FG004 KN539341.1_FG004 KN539353.1_FG011 KN539358.1_FG008 KN539364.1_FG004 KN539365.1_FG005 KN539371.1_FG001 KN539398.1_FG008 KN539402.1_FG002 KN539403.1_FG008 KN539404.1_FG004 KN539406.1_FG009 KN539426.1_FG003 KN539429.1_FG004 KN539435.1_FG010 KN539440.1_FG004 KN539441.1_FG012 KN539445.1_FG004 KN539451.1_FG007 KN539454.1_FG009 KN539454.1_FG011
KN539463.1_FG009 KN539476.1_FG006 KN539477.1_FG004 KN539477.1_FG007 KN539479.1_FG006 KN539479.1_FG012 KN539484.1_FG005 KN539502.1_FG005 KN539509.1_FG002 KN539510.1_FG015 KN539513.1_FG008 KN539515.1_FG011 KN539517.1_FG005 KN539518.1_FG002 KN539521.1_FG011 KN539535.1_FG009 KN539564.1_FG003 KN539572.1_FG003 KN539580.1_FG010 KN539582.1_FG005 KN539586.1_FG009 KN539587.1_FG006 KN539592.1_FG007 KN539592.1_FG010 KN539594.1_FG002
KN539594.1_FG010 KN539594.1_FG012 KN539600.1_FG008 KN539600.1_FG010 KN539602.1_FG003 KN539607.1_FG006 KN539615.1_FG002 KN539617.1_FG002 KN539620.1_FG001 KN539625.1_FG004 KN539629.1_FG003 KN539631.1_FG011 KN539635.1_FG006 KN539635.1_FG009 KN539636.1_FG007 KN539653.1_FG003 KN539655.1_FG005 KN539659.1_FG006 KN539672.1_FG007 KN539678.1_FG001 KN539685.1_FG007 KN539700.1_FG005 KN539700.1_FG006 KN539701.1_FG001 KN539724.1_FG003
KN539731.1_FG002 KN539745.1_FG008 KN539749.1_FG002 KN539761.1_FG005 KN539763.1_FG008 KN539768.1_FG001 KN539786.1_FG007 KN539790.1_FG013 KN539796.1_FG009 KN539799.1_FG004 KN539813.1_FG006 KN539817.1_FG001 KN539822.1_FG010 KN539824.1_FG001 KN539829.1_FG016 KN539854.1_FG002 KN539863.1_FG003 KN539873.1_FG003 KN539874.1_FG005 KN539879.1_FG002 KN539891.1_FG003 KN539892.1_FG002 KN539893.1_FG004 KN539893.1_FG005 KN539896.1_FG001
KN539899.1_FG001 KN539900.1_FG002 KN539914.1_FG003 KN539927.1_FG008 KN539933.1_FG005 KN539936.1_FG003 KN539939.1_FG003 KN539945.1_FG002 KN539957.1_FG006 KN539957.1_FG007 KN539958.1_FG005 KN539958.1_FG008 KN539961.1_FG003 KN539973.1_FG005 KN539994.1_FG002 KN539996.1_FG007 KN540005.1_FG003 KN540007.1_FG004 KN540049.1_FG001 KN540058.1_FG003 KN540062.1_FG004 KN540095.1_FG002 KN540101.1_FG001 KN540101.1_FG004 KN540126.1_FG004
KN540134.1_FG002 KN540158.1_FG001 KN540176.1_FG007 KN540206.1_FG002 KN540268.1_FG001 KN540270.1_FG005 KN540271.1_FG001 KN540287.1_FG004 KN540298.1_FG005 KN540342.1_FG004 KN540343.1_FG003 KN540358.1_FG001 KN540375.1_FG002 KN540388.1_FG004 KN540395.1_FG001 KN540424.1_FG001 KN540427.1_FG003 KN540452.1_FG001 KN540492.1_FG001 KN540504.1_FG006 KN540511.1_FG002 KN540556.1_FG005 KN540561.1_FG004 KN540576.1_FG006 KN540579.1_FG007
KN540596.1_FG004 KN540611.1_FG003 KN540623.1_FG002 KN540649.1_FG009 KN540651.1_FG002 KN540721.1_FG003 KN540721.1_FG005 KN540767.1_FG002 KN540798.1_FG001 KN540801.1_FG001 KN540801.1_FG002 KN540831.1_FG002 KN540855.1_FG002 KN540872.1_FG004 KN540904.1_FG003 KN540916.1_FG001 KN540930.1_FG001 KN540930.1_FG002 KN540933.1_FG001 KN540936.1_FG001 KN540953.1_FG004 KN540963.1_FG005 KN540977.1_FG001 KN540998.1_FG003 KN541048.1_FG002
KN541054.1_FG001 KN541067.1_FG002 KN541087.1_FG003 KN541091.1_FG002 KN541110.1_FG001 KN541110.1_FG004 KN541134.1_FG003 KN541150.1_FG001 KN541175.1_FG001 KN541195.1_FG006 KN541210.1_FG004 KN541227.1_FG002 KN541235.1_FG002 KN541271.1_FG001 KN541275.1_FG002 KN541320.1_FG004 KN541348.1_FG001 KN541384.1_FG003 KN541429.1_FG004 KN541430.1_FG001 KN541433.1_FG001 KN541474.1_FG002 KN541529.1_FG001 KN541550.1_FG001 KN541610.1_FG002
KN541612.1_FG002 KN541667.1_FG001 KN541686.1_FG002 KN541692.1_FG004 KN541710.1_FG001 KN541744.1_FG004 KN541750.1_FG002 KN541760.1_FG001 KN541804.1_FG004 KN541804.1_FG005 KN541815.1_FG001 KN541822.1_FG002 KN541846.1_FG001 KN541852.1_FG002 KN541858.1_FG002 KN541871.1_FG001 KN541895.1_FG003 KN542009.1_FG001 KN542018.1_FG001 KN542048.1_FG001 KN542066.1_FG004 KN542097.1_FG001 KN542102.1_FG002 KN542112.1_FG003 KN542319.1_FG001
KN542349.1_FG002 KN542356.1_FG001 KN542440.1_FG001 KN542508.1_FG001 KN542747.1_FG001 KN542752.1_FG001 KN542768.1_FG001 KN542778.1_FG001 KN542780.1_FG002 KN542864.1_FG001 KN542949.1_FG002 KN542970.1_FG001 KN542973.1_FG002 KN543039.1_FG002 KN543065.1_FG001 KN543239.1_FG001 KN543353.1_FG001 KN543390.1_FG001 KN543454.1_FG001 KN543468.1_FG001 KN543646.1_FG001 KN543646.1_FG002 KN543746.1_FG001 KN543804.1_FG002 KN544157.1_FG001
KN544336.1_FG001 KN544550.1_FG001 KN544906.1_FG001 KN545336.1_FG001 KN545935.1_FG001 KN546781.1_FG001 KN547189.1_FG001

Regulon: KN538687.1_FG025 targets
